EMBL GEMs Streptosporangium roseum DSM 43021: Nucleotide Salvage Pathway
Organism: Streptosporangium roseum DSM 43021
109 reactions and 75 genes.
The model file names no subsystems; reactions are grouped by the subsystem or pathway that their identifiers have in BiGG, VMH, KEGG or MetaCyc, so a group may be only a fragment of its pathway.

1. 2',3'-cyclic-nucleotide phosphodiesterase (UMP) (periplasm), EC 3.1.4.16
   2',3'-Cyclic UMP + H2O → 3'-UMP + H+  (periplasm)
   Genes: WP_012894011.1

2. 3'-nucleotidase (UMP) (periplasm), EC 3.1.3.6
   3'-UMP + H2O → Phosphate + Uridine  (periplasm)
   Genes: WP_012894011.1

3. 2',3'-cyclic-nucleotide phosphodiesterase (CMP) (periplasm), EC 3.1.4.16
   2',3'-Cyclic CMP + H2O → 3'-cmp + H+  (periplasm)
   Genes: WP_012894011.1

4. 3'-nucleotidase (CMP) (periplasm), EC 3.1.3.6
   3'-cmp + H2O → Cytidine + Phosphate  (periplasm)
   Genes: WP_012894011.1

5. 2',3'-cyclic-nucleotide phosphodiesterase (AMP) (periplasm), EC 3.1.4.16
   2',3'-Cyclic AMP + H2O → 3'-AMP + H+  (periplasm)
   Genes: WP_012894011.1

6. 3'-nucleotidase (AMP) (periplasm), EC 3.1.3.6
   3'-AMP + H2O → Adenosine + Phosphate  (periplasm)
   Genes: WP_012894011.1

7. 2',3'-cyclic-nucleotide phosphodiesterase (GMP) (periplasm), EC 3.1.4.16
   2',3'-Cyclic GMP + H2O → 3'-GMP + H+  (periplasm)
   Genes: WP_012894011.1

8. 3'-nucleotidase (GMP) (periplasm), EC 3.1.3.6
   3'-GMP + H2O → Guanosine + Phosphate  (periplasm)
   Genes: WP_012894011.1

9. Adenylate kinase, EC 2.7.4.3
   AMP + ATP ⇌ 2 ADP  (cytosol)
   Genes: WP_012887852.1

10. Adentylate kinase (GTP), EC 2.7.4.4
   AMP + GTP ⇌ ADP + GDP  (cytosol)
   Genes: WP_012887852.1

11. Adenylate cyclase, EC 4.6.1.1
   ATP → CAMP + Diphosphate  (cytosol)
   Genes: WP_012887738.1 or WP_012888069.1 or WP_012894438.1 or WP_012895338.1 or WP_081453053.1

12. 3',5'-cyclic-nucleotide phosphodiesterase, EC 3.1.4.53
   CAMP + H2O → AMP + H+  (cytosol)
   Genes: WP_012895684.1

13. Ap4A synthetase, EC 2.7.7
   2 ATP + H+ → P1,P4-Bis(5'-adenosyl) tetraphosphate + Diphosphate  (cytosol)
   Genes: WP_012895502.1

14. Ap4A hydrolase, EC 3.6.1.41
   P1,P4-Bis(5'-adenosyl) tetraphosphate + H2O → 2 ADP + 2 H+  (cytosol)
   Genes: WP_012892789.1 or WP_012893192.1

15. ATP amine hydrolysis (spontaneous), EC 3.5.4.18
   ATP + H+ + H2O → ITP + Ammonium  (cytosol)
   Genes: none (spontaneous)

16. Adentylate kinase (ITP)
   AMP + ITP ⇌ ADP + IDP  (cytosol)
   Genes: WP_012887852.1

17. Nucleoside-triphosphatase (ITP), EC 3.6.1.5
   H2O + ITP → H+ + IDP + Phosphate  (cytosol)
   Genes: WP_012894706.1

18. Nucleoside triphosphate pyrophosphorylase (itp), EC 3.6.1.8
   H2O + ITP → H+ + IMP + Diphosphate  (cytosol)
   Genes: WP_012888471.1 or WP_012894954.1

19. 5'-nucleotidase (IMP), EC 3.1.3.5
   H2O + IMP → Inosine + Phosphate  (cytosol)
   Genes: WP_081453002.1

20. Purine-nucleoside phosphorylase (Inosine), EC 2.4.2.15
   Inosine + Phosphate ⇌ Hypoxanthine + Alpha-D-Ribose 1-phosphate  (cytosol)
   Genes: WP_012888026.1

21. Hypoxanthine dehydrogenase, EC 1.17.1.4
   H2O + Hypoxanthine + NAD+ → H+ + NADH + Xanthine  (cytosol)
   Genes: WP_012889287.1 or WP_012889547.1

22. Purine-nucleoside phosphorylase (Xanthosine), EC 2.4.2.1
   Phosphate + Xanthosine ⇌ Alpha-D-Ribose 1-phosphate + Xanthine  (cytosol)
   Genes: WP_012888026.1

23. Purine-nucleoside phosphorylase (Adenosine), EC 2.4.2.1
   Adenosine + Phosphate ⇌ Adenine + Alpha-D-Ribose 1-phosphate  (cytosol)
   Genes: WP_012888026.1

24. Adenine deaminase, EC 3.5.4.2
   Adenine + H+ + H2O → Hypoxanthine + Ammonium  (cytosol)
   Genes: WP_012888870.1 or WP_043651378.1

25. Hypoxanthine phosphoribosyltransferase (Hypoxanthine), EC 2.4.2.8
   Hypoxanthine + 5-Phospho-alpha-D-ribose 1-diphosphate → IMP + Diphosphate  (cytosol)
   Genes: WP_012895522.1

26. Purine-nucleoside phosphorylase (Deoxyinosine), EC 2.4.2.4
   Deoxyinosine + Phosphate ⇌ 2-Deoxy-D-ribose 1-phosphate + Hypoxanthine  (cytosol)
   Genes: WP_012888026.1

27. Purine-nucleoside phosphorylase (Deoxyadenosine), EC 2.4.2.1
   Deoxyadenosine + Phosphate ⇌ 2-Deoxy-D-ribose 1-phosphate + Adenine  (cytosol)
   Genes: WP_012888026.1

28. Purine-nucleoside phosphorylase (Deoxyguanosine), EC 2.4.2.4
   Deoxyguanosine + Phosphate ⇌ 2-Deoxy-D-ribose 1-phosphate + Guanine  (cytosol)
   Genes: WP_012888026.1

29. Thymidine phosphorylase, EC 2.4.2.4
   Phosphate + Thymidine ⇌ 2-Deoxy-D-ribose 1-phosphate + Thymine  (cytosol)
   Genes: WP_012888017.1

30. Guanine deaminase, EC 3.5.4.3
   Guanine + H+ + H2O → Ammonium + Xanthine  (cytosol)
   Genes: WP_012889975.1 or WP_081453515.1

31. Xanthine dehydrogenase, EC 1.17.1.4
   H2O + NAD+ + Xanthine → H+ + NADH + Urate  (cytosol)
   Genes: WP_012889287.1 or WP_012889547.1

32. Guanine phosphoribosyltransferase, EC 2.4.2.8
   Guanine + 5-Phospho-alpha-D-ribose 1-diphosphate → GMP + Diphosphate  (cytosol)
   Genes: WP_012892573.1 or WP_012895522.1

33. Guanylate kinase (GMP:ATP), EC 2.7.4.8
   ATP + GMP ⇌ ADP + GDP  (cytosol)
   Genes: WP_081453413.1

34. 5'-nucleotidase (GMP), EC 3.1.3.5
   GMP + H2O → Guanosine + Phosphate  (cytosol)
   Genes: WP_012894011.1 or WP_081453002.1

35. Purine-nucleoside phosphorylase (Guanosine), EC 2.4.2.15
   Guanosine + Phosphate ⇌ Guanine + Alpha-D-Ribose 1-phosphate  (cytosol)
   Genes: WP_012888026.1

36. Adenine phosphoribosyltransferase, EC 2.4.2.8
   Adenine + 5-Phospho-alpha-D-ribose 1-diphosphate → AMP + Diphosphate  (cytosol)
   Genes: WP_012892573.1

37. Cytosine deaminase, EC 3.5.4.1
   Cytosine + H+ + H2O → Ammonium + Uracil  (cytosol)
   Genes: WP_012889874.1 or WP_012891403.1 or WP_043658340.1

38. Pyrimidine oxygenase
   H+ + NADH + O2 + Uracil → NAD+ + Ureidoacrylate peracid  (cytosol)
   Genes: (WP_012889907.1 and WP_012893046.1) or (WP_012889907.1 and WP_043657370.1) or (WP_012891872.1 and WP_012893046.1)

39. Peroxyureidoacrylate hydrolase, EC 3.5.1.110
   H2O + Ureidoacrylate peracid → Carbamate + H+ + Peroxyaminoacrylate  (cytosol)
   Genes: WP_012891303.1

40. Carbamate deaminase, EC 4.2.1.104
   Carbamate + 2 H+ → CO2 + Ammonium  (cytosol)
   Genes: none (spontaneous)

41. Peroxyaminoacrylate reductase
   NADH + Peroxyaminoacrylate → 3-Aminoacrylate + H2O + NAD+  (cytosol)
   Genes: WP_012887331.1

42. 3-aminoacrylate hydrolase, EC 3.5.1.-
   3-Aminoacrylate + H+ + H2O → Malonate semialdehyde + Ammonium  (cytosol)
   Genes: WP_012886880.1 or WP_012887886.1 or WP_012891914.1

43. Uracil phosphoribosyltransferase, EC 2.4.2.9
   5-Phospho-alpha-D-ribose 1-diphosphate + Uracil → Diphosphate + UMP  (cytosol)
   Genes: WP_012895666.1 or WP_043655518.1

44. 5'-nucleotidase (UMP), EC 3.1.3.5
   H2O + UMP → Phosphate + Uridine  (cytosol)
   Genes: WP_012894011.1 or WP_081453002.1 or WP_081453030.1

45. UMP kinase, EC 2.7.4.4
   ATP + UMP ⇌ ADP + UDP  (cytosol)
   Genes: WP_012888598.1 or WP_043655623.1

46. Cytidylate kinase (CMP), EC 2.7.4.25
   ATP + CMP ⇌ ADP + CDP  (cytosol)
   Genes: WP_043655623.1

47. Nucleoside-diphosphate kinase (ATP:CDP), EC 2.7.4.6
   ATP + CDP ⇌ ADP + CTP  (cytosol)
   Genes: WP_012893700.1

48. Nucleoside-triphosphatase (CTP), EC 3.6.1.5
   CTP + H2O → CDP + H+ + Phosphate  (cytosol)
   Genes: WP_012894706.1

49. Ribonucleoside-diphosphate reductase (CDP), EC 1.17.4.1
   CDP + Reduced thioredoxin → DCDP + H2O + Oxidized thioredoxin  (cytosol)
   Genes: WP_012890677.1 or WP_012893554.1 or WP_012895721.1

50. Cytidylate kinase (dCMP), EC 2.7.4.25
   ATP + DCMP ⇌ ADP + DCDP  (cytosol)
   Genes: WP_043655623.1

51. Nucleoside-diphosphate kinase (ATP:dCDP), EC 2.7.4.6
   ATP + DCDP ⇌ ADP + DCTP  (cytosol)
   Genes: WP_012893700.1

52. DCTP deaminase, EC 3.5.4.13
   DCTP + H+ + H2O → DUTP + Ammonium  (cytosol)
   Genes: WP_012887641.1

53. DUTP diphosphatase, EC 3.6.1.23
   DUTP + H2O → DUMP + H+ + Diphosphate  (cytosol)
   Genes: WP_012889813.1 or WP_012893204.1 or WP_012894954.1

54. 5'-nucleotidase (dUMP), EC 3.1.3.89
   DUMP + H2O → Deoxyuridine + Phosphate  (cytosol)
   Genes: WP_012894011.1 or WP_081453002.1 or WP_081453030.1

55. Deoxyuridine kinase (ATP:Deoxyuridine), EC 2.7.1.21
   ATP + Deoxyuridine → ADP + DUMP + H+  (cytosol)
   Genes: WP_043657232.1

56. Thymidylate synthase, EC 2.1.1.45
   DUMP + 5,10-Methylenetetrahydrofolate → 7,8-Dihydrofolate + DTMP  (cytosol)
   Genes: WP_012891469.1 or WP_012892027.1

57. DTMP kinase, EC 2.7.4.9
   ATP + DTMP ⇌ ADP + DTDP  (cytosol)
   Genes: WP_012895565.1

58. Nucleoside-diphosphate kinase (ATP:dTDP), EC 2.7.4.6
   ATP + DTDP ⇌ ADP + DTTP  (cytosol)
   Genes: WP_012893700.1

59. Nucleoside triphosphate pyrophosphorylase (dttp), EC 3.6.1.19
   DTTP + H2O → DTMP + H+ + Diphosphate  (cytosol)
   Genes: WP_012889813.1 or WP_012894954.1

60. 5'-nucleotidase (dTMP), EC 3.1.3.89
   DTMP + H2O → Phosphate + Thymidine  (cytosol)
   Genes: WP_012894011.1 or WP_081453002.1 or WP_081453030.1

61. Thymidine kinase (ATP:thymidine), EC 2.7.1.21
   ATP + Thymidine → ADP + DTMP + H+  (cytosol)
   Genes: WP_043657232.1

62. Nucleoside-diphosphate kinase (ATP:dUDP), EC 2.7.4.6
   ATP + DUDP ⇌ ADP + DUTP  (cytosol)
   Genes: WP_012893700.1

63. Nucleoside triphosphate pyrophosphorylase (dctp), EC 3.6.1.65
   DCTP + H2O → DCMP + H+ + Diphosphate  (cytosol)
   Genes: WP_012888307.1 or WP_012889813.1 or WP_012890714.1 or WP_012894841.1 or WP_012894954.1

64. 5'-nucleotidase (dCMP), EC 3.1.3.89
   DCMP + H2O → Deoxycytidine + Phosphate  (cytosol)
   Genes: WP_012894011.1 or WP_081453002.1

65. Nucleoside triphosphate pyrophosphorylase (ctp), EC 3.6.1.8
   CTP + H2O → CMP + H+ + Diphosphate  (cytosol)
   Genes: WP_012888307.1 or WP_012890714.1 or WP_012894841.1 or WP_012894954.1

66. Diguanylate cyclase
   2 GTP → 2 Diphosphate + Cyclic diguanosine monophosphate  (cytosol)
   Genes: WP_012887599.1 or WP_012888151.1 or WP_012893775.1 or WP_012894445.1 or WP_012894461.1 or WP_012895724.1 or WP_043654728.1 or WP_081453386.1

67. GTP diphosphohydrolase, EC 3.6.1.5
   GTP + 2 H2O → GMP + 2 H+ + 2 Phosphate  (cytosol)
   Genes: WP_086012432.1

68. GTP amine hydrolysis (spontaneous)
   GTP + H+ + H2O → Ammonium + XTP  (cytosol)
   Genes: none (spontaneous)

69. Nucleoside triphosphate pyrophosphorylase (xtp), EC 3.6.1.66
   H2O + XTP → H+ + Diphosphate + Xanthosine 5'-phosphate  (cytosol)
   Genes: WP_012888471.1

70. 5'-nucleotidase (XMP), EC 3.1.3.5
   H2O + Xanthosine 5'-phosphate → Phosphate + Xanthosine  (cytosol)
   Genes: WP_012894011.1 or WP_081453002.1

71. Guanylate cyclase, EC 4.6.1.2
   GTP → 3',5'-Cyclic GMP + Diphosphate  (cytosol)
   Genes: WP_012894438.1

72. 3',5'-cyclic-nucleotide phosphodiesterase, EC 3.1.4.35
   3',5'-Cyclic GMP + H2O → GMP + H+  (cytosol)
   Genes: WP_012895684.1

73. Linear diguanylate phosphodiesterase
   H2O + 5-Phosphoguanylyl(3->5)guanosine → 2 GMP + H+  (cytosol)

74. Nucleoside-diphosphate kinase (ATP:GDP), EC 2.7.4.6
   ATP + GDP ⇌ ADP + GTP  (cytosol)
   Genes: WP_012893700.1

75. Nucleoside-diphosphate kinase (ATP:UDP), EC 2.7.4.6
   ATP + UDP ⇌ ADP + UTP  (cytosol)
   Genes: WP_012893700.1

76. Nucleoside triphosphate pyrophosphorylase (utp), EC 3.6.1.8
   H2O + UTP → H+ + Diphosphate + UMP  (cytosol)
   Genes: WP_012894954.1

77. Nicotinate-nucleotide adenylyltransferase, EC 2.7.7.18
   ATP + H+ + Nicotinate D-ribonucleotide ⇌ Deamino-NAD+ + Diphosphate  (cytosol)
   Genes: WP_086012385.1

78. 5'-nucleotidase (XMP), EC 3.1.3.5
   H2O + Xanthosine 5'-phosphate → Phosphate + Xanthosine  (periplasm)
   Genes: WP_012887645.1 or WP_081453002.1

79. 5'-nucleotidase (IMP), EC 3.1.3.5
   H2O + IMP → Inosine + Phosphate  (periplasm)
   Genes: WP_012887645.1 or WP_081453002.1

80. 5'-nucleotidase (UMP), EC 3.1.3.5
   H2O + UMP → Phosphate + Uridine  (periplasm)
   Genes: WP_012887645.1 or WP_081453002.1

81. 5'-nucleotidase (dCMP), EC 3.1.3.89
   DCMP + H2O → Deoxycytidine + Phosphate  (periplasm)
   Genes: WP_012887645.1 or WP_081453002.1

82. 5'-nucleotidase (CMP), EC 3.1.3.91
   CMP + H2O → Cytidine + Phosphate  (cytosol)
   Genes: WP_012894011.1 or WP_081453002.1

83. Cytidine deaminase, EC 3.5.4.5
   Cytidine + H+ + H2O → Ammonium + Uridine  (cytosol)
   Genes: WP_012888016.1

84. 5'-nucleotidase (CMP), EC 3.1.3.91
   CMP + H2O → Cytidine + Phosphate  (periplasm)
   Genes: WP_012887645.1 or WP_081453002.1

85. 5'-nucleotidase (dTMP), EC 3.1.3.89
   DTMP + H2O → Phosphate + Thymidine  (periplasm)
   Genes: WP_012887645.1 or WP_081453002.1

86. 5'-nucleotidase (dAMP), EC 3.1.3.89
   DAMP + H2O → Deoxyadenosine + Phosphate  (periplasm)
   Genes: WP_012887645.1 or WP_081453002.1

87. 5'-nucleotidase (AMP), EC 3.1.3.5
   AMP + H2O → Adenosine + Phosphate  (cytosol)
   Genes: WP_012894011.1 or WP_081453002.1

88. Adenosine deaminase, EC 3.5.4.4
   Adenosine + H+ + H2O → Inosine + Ammonium  (cytosol)
   Genes: WP_012888022.1 or WP_012888869.1 or WP_012892488.1 or WP_043651378.1

89. Adenosine kinase, EC 2.7.1.74
   Adenosine + ATP → ADP + AMP + H+  (cytosol)
   Genes: WP_012887852.1 or WP_012889377.1

90. 5'-nucleotidase (AMP), EC 3.1.3.5
   AMP + H2O → Adenosine + Phosphate  (periplasm)
   Genes: WP_012887645.1 or WP_081453002.1

91. 5'-nucleotidase (dGMP), EC 3.1.3.89
   DGMP + H2O → Deoxyguanosine + Phosphate  (periplasm)
   Genes: WP_012887645.1 or WP_081453002.1

92. 5'-nucleotidase (GMP), EC 3.1.3.5
   GMP + H2O → Guanosine + Phosphate  (periplasm)
   Genes: WP_012887645.1 or WP_081453002.1

93. Nucleoside-triphosphatase (GTP), EC 3.6.5.6
   GTP + H2O → GDP + H+ + Phosphate  (cytosol)
   Genes: WP_012894706.1

94. Nucleoside triphosphate pyrophosphorylase (gtp), EC 3.6.1.8
   GTP + H2O → GMP + H+ + Diphosphate  (cytosol)
   Genes: WP_012894954.1

95. Nucleoside triphosphate pyrophosphorylase (atp), EC 3.6.1.8
   ATP + H2O → AMP + H+ + Diphosphate  (cytosol)
   Genes: WP_012894954.1

96. Nucleoside triphosphate tripolyhydrolase
   GTP + H2O → Guanosine + Inorganic triphosphate  (cytosol)
   Genes: WP_012889074.1

97. Ribonucleoside-diphosphate reductase (ADP), EC 1.17.4.1
   ADP + Reduced thioredoxin → DADP + H2O + Oxidized thioredoxin  (cytosol)
   Genes: WP_012890677.1 or WP_012893554.1 or WP_012895721.1

98. Deoxyadenylate kinase, EC 2.7.4.3
   ATP + DAMP ⇌ ADP + DADP  (cytosol)
   Genes: WP_012887852.1 or WP_052317172.1

99. Nucleoside-diphosphate kinase (ATP:dADP), EC 2.7.4.6
   ATP + DADP ⇌ ADP + DATP  (cytosol)
   Genes: WP_012893700.1

100. Nucleoside triphosphate pyrophosphorylase (datp), EC 3.6.1.19
   DATP + H2O → DAMP + H+ + Diphosphate  (cytosol)
   Genes: WP_012894954.1

101. 5'-nucleotidase (dAMP), EC 3.1.3.89
   DAMP + H2O → Deoxyadenosine + Phosphate  (cytosol)
   Genes: WP_012894011.1 or WP_081453002.1

102. Deoxyadenosine deaminase, EC 3.5.4.4
   Deoxyadenosine + H+ + H2O → Deoxyinosine + Ammonium  (cytosol)
   Genes: WP_012888869.1 or WP_012892488.1 or WP_043651378.1

103. Ribonucleoside-diphosphate reductase (GDP), EC 1.17.4.1
   GDP + Reduced thioredoxin → DGDP + H2O + Oxidized thioredoxin  (cytosol)
   Genes: WP_012890677.1 or WP_012893554.1 or WP_012895721.1

104. Deoxyguanylate kinase (dGMP:ATP), EC 2.7.4.8
   ATP + DGMP ⇌ ADP + DGDP  (cytosol)
   Genes: WP_081453413.1

105. Nucleoside-diphosphate kinase (ATP:dGDP), EC 2.7.4.6
   ATP + DGDP ⇌ ADP + DGTP  (cytosol)
   Genes: WP_012893700.1

106. Nucleoside triphosphate pyrophosphorylase (dgtp), EC 3.6.1.19
   DGTP + H2O → DGMP + H+ + Diphosphate  (cytosol)
   Genes: WP_012894954.1

107. 5'-nucleotidase (dGMP), EC 3.1.3.89
   DGMP + H2O → Deoxyguanosine + Phosphate  (cytosol)
   Genes: WP_012894011.1 or WP_081453002.1

108. Nucleoside triphosphate tripolyhydrolase, EC 3.1.5.1
   DGTP + H2O → Deoxyguanosine + Inorganic triphosphate  (cytosol)
   Genes: WP_012889074.1

109. Ribonucleoside-diphosphate reductase (UDP), EC 1.17.4.1
   Reduced thioredoxin + UDP → DUDP + H2O + Oxidized thioredoxin  (cytosol)
   Genes: WP_012890677.1 or WP_012893554.1 or WP_012895721.1